L-lysine degradation via saccharopine pathway in Pseudoblastomonas halimionae

Class: Amino-acid degradation. Proteins placed by automatic annotation (unreviewed entries).

Sub-pathway: glutaryl-CoA from L-lysine
Step 6 of 6: dihydrolipoyllysine-residue succinyltransferase (EC 2.3.1.61). Genes: odhB (GRI68_06630, A0A6I4U5Y0)
  N(6)-[(R)-dihydrolipoyl]-L-lysyl-[protein] + succinyl-CoA = N(6)-[(R)-S(8)-succinyldihydrolipoyl]-L-lysyl-[protein] + CoA [RHEA:15213]
